MapMan bin: Nutrient uptake > metal homeostasis > iron > chelation-based strategy uptake > ferric cation-chelator transporter (YSL)
Species: Avicennia marina
Database: MapMan bin assignment (PLAZA 5.0)
Identifier: 25.4.2.2.2
Parent bin: Nutrient uptake > metal homeostasis > iron > chelation-based strategy uptake

Genes assigned to this bin (6):
- MSTRG.12200
- MSTRG.15614
- MSTRG.3065
- MSTRG.42
- MSTRG.8535
- MSTRG.8625
